Biosynthesis of unsaturated fatty acids - Gordonia sihwensis
KEGG pathway gsi01040
Organism: Gordonia sihwensis (Prokaryotes > Bacteria > Actinomycetota > Gordonia)
Genes are placed on KEGG's reference pathway by orthology. The organism may not use every step.
Class: Metabolism > Lipid metabolism

[Reactions]
* (6Z,9Z,12Z,15Z,18Z,21Z)-Tetracosahexaenoyl-CoA => (2E,6Z,9Z,12Z,15Z,18Z,21Z)-Tetracosaheptaenoyl-CoA. (6Z,9Z,12Z,15Z,18Z,21Z)-Tetracosahexaenoyl-CoA + Oxygen <=> (2E,6Z,9Z,12Z,15Z,18Z,21Z)-Tetracosaheptaenoyl-CoA + Hydrogen peroxide (R07934, EC 1.3.3.6). Catalysed by acyl-CoA oxidase: P5P27_08680.
* (6Z,9Z,12Z,15Z,18Z)-Tetracosapentaenoyl-CoA => (2E,6Z,9Z,12Z,15Z,18Z)-Tetracosahexaenoyl-CoA. (6Z,9Z,12Z,15Z,18Z)-Tetracosapentaenoyl-CoA + Oxygen <=> (2E,6Z,9Z,12Z,15Z,18Z)-Tetracosahexaenoyl-CoA + Hydrogen peroxide (R07950, EC 1.3.3.6). Catalysed by acyl-CoA oxidase: P5P27_08680.
* Palmitoyl-CoA => Hexadecanoic acid. Palmitoyl-CoA + H2O <=> CoA + Hexadecanoic acid (R01274, EC 3.1.2.20). Catalysed by acyl-CoA thioesterase II: tesB (P5P27_08685), P5P27_10955.
* Octadecanoyl-[acyl-carrier protein] => Oleoyl-[acyl-carrier protein]. Octadecanoyl-[acyl-carrier protein] + 2 Reduced ferredoxin + Oxygen + 2 H+ <=> Oleoyl-[acyl-carrier protein] + 2 Oxidized ferredoxin + 2 H2O (R03370, EC 1.14.19.2). Catalysed by acyl-[acyl-carrier protein] desaturase: P5P27_04255, P5P27_07760, P5P27_15415.
* Links Stearoyl-CoA and Oleoyl-CoA. Stearoyl-CoA + NADPH + H+ + Oxygen <=> Oleoyl-CoA + NADP+ + 2 H2O (R12048, EC 1.14.19.-). Catalysed by NADPH-dependent stearoyl-CoA 9-desaturase: P5P27_14705, P5P27_03890, P5P27_14710; stearoyl-CoA 9-desaturase NADPH oxidoreductase: P5P27_03895, P5P27_14715.
